AGORA2 Enterobacter lignolyticus SCF1: Pyruvate metabolism
Organism: Enterobacter lignolyticus SCF1
25 reactions and 46 genes.

1. aldehyde dehydrogenase (aminoacetaldehyde, nad[c]) (AACGLYDH), EC 1.2.1.3
   Aminoacetaldehyde + Water + Nicotinamide adenine dinucleotide ⇌ Glycine + 2 proton + Nicotinamide adenine dinucleotide - reduced  (cytosol)
   Genes: ENTCL_RS13810 or ENTCL_RS03785

2. 2-Oxogluterate synthase (AKGS), EC 1.2.4.2, 1.8.1.4, 2.3.1.61
   Carbon dioxide + Nicotinamide adenine dinucleotide - reduced + Succinyl-CoA → 2-Oxoglutarate + Coenzyme A + Nicotinamide adenine dinucleotide  (cytosol)
   Genes: ENTCL_RS15420 or ENTCL_RS15415

3. alcohol dehydrogenase (glycerol) (ALCD19), EC 1.1.1.1
   D-Glyceraldehyde + proton + Nicotinamide adenine dinucleotide - reduced ⇌ Glycerol + Nicotinamide adenine dinucleotide  (cytosol)
   Genes: ENTCL_RS06185 or ENTCL_RS10345 or ENTCL_RS19380

4. Lactaldehyde Dehydrogenase (LCADi), EC 1.2.1.22
   Water + (S)-lactaldehyde + Nicotinamide adenine dinucleotide → 2 proton + L-lactate + Nicotinamide adenine dinucleotide - reduced  (cytosol)
   Genes: ENTCL_RS11145

5. L-Lactate dehydrogenase, irreversible (L_LACD)
   2 Ferricytochrome c + L-lactate → 2 Ferrocytochrome C + 2 proton + Pyruvate  (cytosol)
   Genes: ENTCL_RS00695

6. D-Lactate Dehydrogenase (LDH_D), EC 1.1.1.28
   D-lactate + Nicotinamide adenine dinucleotide ⇌ proton + Nicotinamide adenine dinucleotide - reduced + Pyruvate  (cytosol)
   Genes: ENTCL_RS07825 or ENTCL_RS12105

7. pyruvate formate lyase (PFL), EC 2.3.1.54
   Coenzyme A + Pyruvate → Acetyl-CoA + Formate  (cytosol)
   Genes: (ENTCL_RS14315 or ENTCL_RS05810 or ENTCL_RS02940 or ENTCL_RS21580 or ENTCL_RS20200 or ENTCL_RS14870 or ENTCL_RS21545) or (ENTCL_RS14865 or ENTCL_RS21540 or ENTCL_RS20195 or ENTCL_RS21585 or ENTCL_RS14320)

8. acetaldehyde dehydrogenase (acetylating) (ACALD), EC 1.2.1.10
   Acetaldehyde + Coenzyme A + Nicotinamide adenine dinucleotide ⇌ Acetyl-CoA + proton + Nicotinamide adenine dinucleotide - reduced  (cytosol)
   Genes: ENTCL_RS06525 or ENTCL_RS10345

9. Acetyl-CoA:carbon-dioxide ligase (ADP-forming) (ACCOACL), EC 6.4.1.2
   Acetyl-CoA + Carboxybiotin-carboxyl-carrier protein → Holocarboxylase (biotin covalent bound to Lys residue of apoC) + Malonyl-CoA  (cytosol)
   Genes: ENTCL_RS17740 and ENTCL_RS07025

10. Pyruvate-flavodoxin oxidoreductase (EC 1.2.7.-) (POR4), EC 1.2.7.1
   Acetyl-CoA + Carbon dioxide + Reduced ferredoxin ⇌ Coenzyme A + Oxidized ferredoxin + proton + Pyruvate  (cytosol)
   Genes: ENTCL_RS12130

11. pyruvate oxidase (POX), EC 1.2.2.2
   Water + Pyruvate + Ubiquinone-8 → Acetate + Carbon dioxide + Ubiquinol-8  (cytosol)
   Genes: ENTCL_RS14505

12. acetate kinase (ACKr), EC 2.7.2.1
   Acetate + ATP ⇌ Acetyl phosphate + ADP  (cytosol)
   Genes: ENTCL_RS02935 or ENTCL_RS07145

13. acylphosphatase (2) (ACYP_2), EC 3.6.1.7
   Acetyl phosphate + Water → Acetate + proton + hydrogenphosphate  (cytosol)
   Genes: ENTCL_RS14065

14. phosphotransacetylase (PTAr), EC 2.3.1.8
   Acetyl-CoA + hydrogenphosphate ⇌ Acetyl phosphate + Coenzyme A  (cytosol)
   Genes: ENTCL_RS07140

15. pyruvate decarboxylase (PYRDC), EC 4.1.1.1
   proton + Pyruvate → Acetaldehyde + Carbon dioxide  (cytosol)
   Genes: ENTCL_RS06770

16. L-Lactate dehydrogenase (ubiquinone) (L_LACD2), EC 1.1.2.3
   L-lactate + Ubiquinone-8 → Pyruvate + Ubiquinol-8  (cytosol)
   Genes: ENTCL_RS00695

17. L-Lactate dehydrogenase (menaquinone) (L_LACD3), EC 1.1.2.3
   L-lactate + Menaquinone 8 → Menaquinol 8 + Pyruvate  (cytosol)
   Genes: ENTCL_RS00695

18. Malic Enzyme (NADP) (ME2), EC 1.1.1.40
   L-malate + Nicotinamide adenine dinucleotide phosphate → Carbon dioxide + Nicotinamide adenine dinucleotide phosphate - reduced + Pyruvate  (cytosol)
   Genes: ENTCL_RS06485

19. phosphoenolpyruvate carboxylase, reversible (PPCr), EC 4.1.1.31
   proton + Oxaloacetate + hydrogenphosphate ⇌ Carbon dioxide + Water + Phosphoenolpyruvate  (cytosol)
   Genes: ENTCL_RS21525

20. Dihydroxyacetone phosphotransferase (DHAPT), EC 2.7.1.121
   glycerone + Phosphoenolpyruvate → Dihydroxyacetone phosphate + Pyruvate  (cytosol)
   Genes: (ENTCL_RS17500 or ENTCL_RS17230) or (ENTCL_RS17500 or ENTCL_RS17230) or (ENTCL_RS17500 or ENTCL_RS17230) or (ENTCL_RS17495 or ENTCL_RS17235 or ENTCL_RS21355) or (ENTCL_RS17500 or ENTCL_RS17230) or (ENTCL_RS17240 or ENTCL_RS17490 or ENTCL_RS21360)

21. Methylglyoxal Synthase (MGSA), EC 4.2.3.3
   Dihydroxyacetone phosphate → methylglyoxal + hydrogenphosphate  (cytosol)
   Genes: ENTCL_RS14090

22. Lactoylglutathione Lyase (LGTHL), EC 4.4.1.5
   Reduced glutathione + methylglyoxal → (R)-S-lactoylglutathionate(1-)  (cytosol)
   Genes: ENTCL_RS10875

23. Hydroxyacylglutathione Hydrolase (GLYOX), EC 3.1.2.6
   Water + (R)-S-lactoylglutathionate(1-) → Reduced glutathione + proton + D-lactate  (cytosol)
   Genes: ENTCL_RS17595

24. D-Lactate dehydrogenase irreversible (D_LACD), EC 1.1.2.4, 1.1.2.5
   2 Ferricytochrome c + D-lactate → 2 Ferrocytochrome C + 2 proton + Pyruvate  (cytosol)
   Genes: ENTCL_RS12105 or ENTCL_RS07825

25. D-lactate dehydrogenase (LDH_D2), EC 1.1.2.4
   D-lactate + Ubiquinone-8 → Pyruvate + Ubiquinol-8  (cytosol)
   Genes: ENTCL_RS07825 or ENTCL_RS12105

Genes: ENTCL_RS13810, ENTCL_RS03785, ENTCL_RS06525, ENTCL_RS10345, ENTCL_RS17740, ENTCL_RS07025, ENTCL_RS02935, ENTCL_RS07145, ENTCL_RS14065, ENTCL_RS15420, ENTCL_RS15415, ENTCL_RS06185, ENTCL_RS19380, ENTCL_RS17500, ENTCL_RS17230, ENTCL_RS17495, ENTCL_RS17235, ENTCL_RS21355, ENTCL_RS17240, ENTCL_RS17490, ENTCL_RS21360, ENTCL_RS12105, ENTCL_RS07825, ENTCL_RS17595, ENTCL_RS11145, ENTCL_RS10875, ENTCL_RS00695, ENTCL_RS06485, ENTCL_RS14090, ENTCL_RS14315, ENTCL_RS05810, ENTCL_RS02940, ENTCL_RS21580, ENTCL_RS20200, ENTCL_RS14870, ENTCL_RS21545, ENTCL_RS14865, ENTCL_RS21540, ENTCL_RS20195, ENTCL_RS21585, ENTCL_RS14320, ENTCL_RS12130, ENTCL_RS14505, ENTCL_RS21525, ENTCL_RS07140, ENTCL_RS06770